Organism: Actinocatenispora thailandica. Proteins placed by automatic annotation (unreviewed entries).

Sub-pathway: IMP from hypoxanthine
Step 1 of 1: hypoxanthine phosphoribosyltransferase (EC 2.4.2.8). Genes: hpt (Athai_01450, A0A7R7DJM3)
  GMP + diphosphate = guanine + 5-phospho-alpha-D-ribose 1-diphosphate [RHEA:25424]
  IMP + diphosphate = hypoxanthine + 5-phospho-alpha-D-ribose 1-diphosphate [RHEA:17973]

Pathway: IMP biosynthesis via salvage pathway (purine metabolism) in Actinocatenispora thailandica.
